Protoporphyrin-IX biosynthesis in Scopus umbretta

Class: Porphyrin-containing compound metabolism. Proteins placed by automatic annotation (unreviewed entries).

Sub-pathway: 5-aminolevulinate from glycine
Step 1 of 1: 5-aminolevulinate synthase (EC 2.3.1.37). Genes: Alas1 (SCOUMB_R06696, A0A7L4I2S8)
  succinyl-CoA + glycine + H(+) = 5-aminolevulinate + CO2 + CoA [RHEA:12921]

Sub-pathway: coproporphyrinogen-III from 5-aminolevulinate
Step 1 of 4: porphobilinogen synthase (EC 4.2.1.24). Genes: Alad (SCOUMB_R02951, A0A7L4I2N7)
  2 5-aminolevulinate = porphobilinogen + 2 H2O + H(+) [RHEA:24064]
Step 3 of 4: uroporphyrinogen-III synthase (EC 4.2.1.75). Genes: Uros (SCOUMB_R10797, A0A7L4HNV8)
  hydroxymethylbilane = uroporphyrinogen III + H2O [RHEA:18965]
Step 4 of 4: uroporphyrinogen decarboxylase (EC 4.1.1.37). Genes: Urod (SCOUMB_R04564, A0A7L4HLT6)
  uroporphyrinogen III + 4 H(+) = coproporphyrinogen III + 4 CO2 [RHEA:19865]
  uroporphyrinogen I + 4 H(+) = coproporphyrinogen I + 4 CO2 [RHEA:31239]

Sub-pathway: protoporphyrinogen-IX from coproporphyrinogen-III (O2 route)
Step 1 of 1: coproporphyrinogen oxidase (EC 1.3.3.3). Genes: Cpox (SCOUMB_R06083, A0A7L4I2U7)
  coproporphyrinogen III + O2 + 2 H(+) = protoporphyrinogen IX + 2 CO2 + 2 H2O [RHEA:18257]
